EMBL GEMs Treponema caldarium DSM 7334: Amino Acid Metabolism
Organism: Treponema caldarium DSM 7334
11 reactions and 10 genes.
The model file names no subsystems; reactions are grouped by the subsystem or pathway that their identifiers have in BiGG, VMH, KEGG or MetaCyc, so a group may be only a fragment of its pathway.

- L-Alanine + H2O + Nicotinamide adenine dinucleotide -> H+ + Nicotinamide adenine dinucleotide - reduced + Ammonium + Pyruvate in the cytosol. L-alanine dehydrogenase (EC 1.4.1.1), encoded by WP_013969309.1.
- Acetyl-CoA + H2O + Pyruvate -> Coenzyme A + H+ + Citramalate in the cytosol. Citramalate synthase, encoded by WP_083819930.1.
- Citramalate <-> H2O + Citraconate in the cytosol. Citramalate dehydratase, encoded by WP_013968400.1 and WP_013968401.1.
- H2O + Citraconate <-> D-erythro-3-Methylmalate in the cytosol. 3-methylmalate hydratase (EC 4.2.1.35), encoded by WP_013968400.1 and WP_013968401.1.
- Nicotinamide adenine dinucleotide + D-erythro-3-Methylmalate -> H+ + Nicotinamide adenine dinucleotide - reduced + 2-methyl-3-oxosuccinate in the cytosol. 3-methylmalate dehydrogenase (EC 1.1.1), encoded by WP_013970048.1.
- H+ + 2-methyl-3-oxosuccinate -> 2-Oxobutanoate + CO2 in the cytosol. 2-methyl-3-oxosuccinate decarboxylation (EC 4.1.1.3), spontaneous (no gene).
- ATP + Coenzyme A + 4-Hydroxyphenylacetate -> AMP + Diphosphate + 4 Hydroxyphenylacetyl CoA C29H42N7O18P3S in the cytosol. Phenylacetate-CoA ligase (hydroxyphenylacetate) (EC 6.2.1.-), encoded by WP_013968720.1 or WP_013968721.1.
- ATP + Coenzyme A + Indole 3 acetate -> AMP + Diphosphate + S-2-(indol-3-yl)acetyl-CoA in the cytosol. Phenylacetate-CoA ligase (indoleacetate), encoded by WP_013968720.1 or WP_013968721.1.
- Glyceraldehyde 3-phosphate + L-Glutamine + Alpha-D-Ribose 5-phosphate -> L-Glutamate + H+ + 3 H2O + Phosphate + Pyridoxal 5'-phosphate in the cytosol. Pyridoxal-5-phosphate synthase, encoded by WP_013968392.1 and WP_013968393.1.
- N2-Acetyl-L-ornithine + L-Glutamate <-> N-Acetyl-L-glutamate + Ornithine in the cytosol. Ornithine transacetylase (EC 2.3.1.35), encoded by WP_013968349.1.
- L-Homoserine + O-Phospho-L-serine -> O-Phospho-L-homoserine + L-Serine in the cytosol. Phosphoserine:homoserine phosphotransferase, no gene assigned.